# Arginine and proline metabolism - Chryseobacterium indoltheticum
KEGG pathway cil00330
Organism: Chryseobacterium indoltheticum (Prokaryotes > Bacteria > Bacteroidota > Chryseobacterium)
The steps and any description are KEGG's general ones. This genome's genes are matched to them by orthology.
Class: Metabolism > Amino acid metabolism

## Proline metabolism (module M00972, complete in this genome)
1. L-Ornithine <=> L-Glutamate 5-semialdehyde. L-Ornithine + 2-Oxoglutarate <=> L-Glutamate 5-semialdehyde + L-Glutamate (R00667, EC 2.6.1.13). Catalysed by ornithine--oxo-acid transaminase: rocD (EG358_19170).
2. L-Glutamate 5-semialdehyde <=> (S)-1-Pyrroline-5-carboxylate. L-Glutamate 5-semialdehyde <=> (S)-1-Pyrroline-5-carboxylate + H2O (R03314). Non-enzymatic.
3. (S)-1-Pyrroline-5-carboxylate <=> L-Proline. L-Proline + NAD+ <=> (S)-1-Pyrroline-5-carboxylate + NADH + H+ (R01248, EC 1.5.1.2). Catalysed by pyrroline-5-carboxylate reductase: EG358_17705. Alternatively: L-Proline + NADP+ <=> (S)-1-Pyrroline-5-carboxylate + NADPH + H+ (R01251, EC 1.5.1.2). Catalysed by pyrroline-5-carboxylate reductase: EG358_17705.
4. L-Proline => (S)-1-Pyrroline-5-carboxylate. L-Proline + Quinone <=> (S)-1-Pyrroline-5-carboxylate + Hydroquinone (R01253, EC 1.5.5.2). Catalysed by proline dehydrogenase: EG358_12990.

## Polyamine biosynthesis, arginine => agmatine => putrescine => spermidine (module M00133, partly present)
1. L-Arginine => Agmatine. L-Arginine <=> Agmatine + CO2 (R00566, EC 4.1.1.19). Catalysed by arginine decarboxylase: EG358_15970.
2. Agmatine => Putrescine. Agmatine + H2O <=> Putrescine + Urea (R01157, EC 3.5.3.11). Catalysed by agmatinase: speB (EG358_15960).
3. New starting compound: S-Adenosyl-L-methionine => S-Adenosylmethioninamine. Reaction R00178. No gene is listed for this step.
4. S-Adenosylmethioninamine + Putrescine => Spermidine. Reaction R01920. No gene is listed for this step.

## Further reactions
- N4-Acetylaminobutanal => 4-Acetamidobutanoate. N4-Acetylaminobutanal + NAD+ + H2O <=> 4-Acetamidobutanoate + NADH + H+ (R05050, EC 1.2.1.3). Catalysed by aldehyde dehydrogenase (NAD+): EG358_13250.
- L-Glutamate 5-semialdehyde => L-Glutamate. L-Glutamate 5-semialdehyde + NADP+ + H2O <=> L-Glutamate + NADPH + H+ (R13148, EC 1.2.1.88). Catalysed by 1-pyrroline-5-carboxylate dehydrogenase: pruA (EG358_08715).
- 4-Aminobutyraldehyde => 4-Aminobutanoate. 4-Aminobutyraldehyde + NADP+ + H2O <=> 4-Aminobutanoate + NADPH + H+ (R01986, EC 1.2.1.3). Catalysed by aldehyde dehydrogenase (NAD+): EG358_13250.
- 4-Aminobutyraldehyde => 4-Aminobutanoate. 4-Aminobutyraldehyde + NAD+ + H2O <=> 4-Aminobutanoate + NADH + H+ (R02549, EC 1.2.1.3). Catalysed by aldehyde dehydrogenase (NAD+): EG358_13250.
- L-Glutamate 5-semialdehyde => L-Glutamate. L-Glutamate 5-semialdehyde + NAD+ + H2O <=> L-Glutamate + NADH + H+ (R00245, EC 1.2.1.88). Catalysed by 1-pyrroline-5-carboxylate dehydrogenase: pruA.
- (S)-1-Pyrroline-5-carboxylate => L-Glutamate. (S)-1-Pyrroline-5-carboxylate + NAD+ + 2 H2O <=> L-Glutamate + NADH + H+ (R00707, EC 1.2.1.88). Catalysed by 1-pyrroline-5-carboxylate dehydrogenase: pruA.
- L-1-Pyrroline-3-hydroxy-5-carboxylate => Hydroxyproline. Hydroxyproline + NAD+ <=> L-1-Pyrroline-3-hydroxy-5-carboxylate + NADH + H+ (R03291, EC 1.5.1.2). Catalysed by pyrroline-5-carboxylate reductase: EG358_17705.
- L-1-Pyrroline-3-hydroxy-5-carboxylate => Hydroxyproline. Hydroxyproline + NADP+ <=> L-1-Pyrroline-3-hydroxy-5-carboxylate + NADPH + H+ (R03293, EC 1.5.1.2). Catalysed by pyrroline-5-carboxylate reductase: EG358_17705.
- L-4-Hydroxyglutamate semialdehyde => L-erythro-4-Hydroxyglutamate. L-erythro-4-Hydroxyglutamate + NADH + H+ <=> L-4-Hydroxyglutamate semialdehyde + NAD+ + H2O (R05051, EC 1.2.1.88). Catalysed by 1-pyrroline-5-carboxylate dehydrogenase: pruA.
- L-erythro-4-Hydroxyglutamate => (4R)-4-Hydroxy-2-oxoglutarate. L-erythro-4-Hydroxyglutamate + 2-Oxoglutarate <=> (4R)-4-Hydroxy-2-oxoglutarate + L-Glutamate (R05052, EC 2.6.1.1). Catalysed by aspartate aminotransferase: EG358_11450, EG358_12645, EG358_17680.
- L-1-Pyrroline-3-hydroxy-5-carboxylate => L-erythro-4-Hydroxyglutamate. L-1-Pyrroline-3-hydroxy-5-carboxylate + NAD+ + 2 H2O <=> L-erythro-4-Hydroxyglutamate + NADH + H+ (R04444, EC 1.2.1.88). Catalysed by 1-pyrroline-5-carboxylate dehydrogenase: pruA.
- L-1-Pyrroline-3-hydroxy-5-carboxylate => L-erythro-4-Hydroxyglutamate. L-1-Pyrroline-3-hydroxy-5-carboxylate + NADP+ + 2 H2O <=> L-erythro-4-Hydroxyglutamate + NADPH + H+ (R04445, EC 1.2.1.88). Catalysed by 1-pyrroline-5-carboxylate dehydrogenase: pruA.
- Peptide => L-Proline. Peptide + H2O <=> L-Proline + Peptide (R00135, EC 3.4.11.5). Catalysed by proline iminopeptidase: EG358_08760.

## Modules complete in this genome
- Proline degradation, proline => glutamate (M00970)
- Proline metabolism (M00972)
